Organism: Streptomyces caeruleatus. Proteins placed by automatic annotation (unreviewed entries).

Sub-pathway: (S)-dihydroorotate from bicarbonate
Step 1 of 3: carbamoyl-phosphate synthase (glutamine-hydrolyzing) (EC 6.3.5.5); glutaminase (EC 3.5.1.2). Genes: carA (AQJ67_30475, A0A117RLE1)
  hydrogencarbonate + L-glutamine + 2 ATP + H2O = carbamoyl phosphate + L-glutamate + 2 ADP + phosphate + 2 H(+) [RHEA:18633]
  L-glutamine + H2O = L-glutamate + NH4(+) [RHEA:15889]
Step 1 of 3: carbamoyl-phosphate synthase (glutamine-hydrolyzing) (EC 6.3.5.5); carbamoyl-phosphate synthase (ammonia) (EC 6.3.4.16). Genes: carB (AQJ67_30470, A0A117RLE7)
  hydrogencarbonate + L-glutamine + 2 ATP + H2O = carbamoyl phosphate + L-glutamate + 2 ADP + phosphate + 2 H(+) [RHEA:18633]
  hydrogencarbonate + NH4(+) + 2 ATP = carbamoyl phosphate + 2 ADP + phosphate + 2 H(+) [RHEA:18029]
Step 2 of 3: aspartate carbamoyltransferase (EC 2.1.3.2). Genes: pyrB (AQJ67_30490, A0A101TRL0)
  carbamoyl phosphate + L-aspartate = N-carbamoyl-L-aspartate + phosphate + H(+) [RHEA:20013]
Step 3 of 3: dihydroorotase (EC 3.5.2.3). Genes: pyrC (AQJ67_30485, A0A101TRN8)
  (S)-dihydroorotate + H2O = N-carbamoyl-L-aspartate + H(+) [RHEA:24296]

Sub-pathway: orotate from (S)-dihydroorotate (quinone route)
Step 1 of 1: dihydroorotate dehydrogenase (quinone) (EC 1.3.5.2). Genes: pyrD (AQJ67_30465, A0A124I7T3)
  (S)-dihydroorotate + a quinone = orotate + a quinol [RHEA:30187]

Sub-pathway: UMP from orotate
Step 1 of 2: orotate phosphoribosyltransferase (EC 2.4.2.10). Genes: pyrE (AQJ67_37665, A0A101TKM6)
  orotidine 5'-phosphate + diphosphate = orotate + 5-phospho-alpha-D-ribose 1-diphosphate [RHEA:10380]
Step 2 of 2: orotidine-5'-phosphate decarboxylase (EC 4.1.1.23). Genes: pyrF (AQJ67_30460, A0A117RLF7)
  orotidine 5'-phosphate + H(+) = UMP + CO2 [RHEA:11596]

Pathway: UMP biosynthesis via de novo pathway (pyrimidine metabolism) in Streptomyces caeruleatus.
